Pathway: complement system pathway
Species: Canis lupus familiaris
Database: Rat Genome Database Pathway Ontology annotations
Description: The complement system is an important effector of innate and also of humoral adaptive immunity. It consists of three biochemical cascades that are differently initiated but share similar late steps and effector functions. The complement pathway and the coagulation cascade are connected in a cross talk.
Identifier: PW:0000502
Parent terms: part of innate immune response pathway; part of humoral immunity pathway
Child terms with annotated genes: classical complement pathway (2); lectin complement pathway (1)
Evidence codes: ISO sequence orthology

Genes annotated directly (1):
- CD55 (CD55 molecule): ISO PMID:10929073

Further genes annotated to more specific terms (3):
- CRP (C-reactive protein)
- MBL1 (mannose binding lectin 1)
- C3 (complement C3)
